Alanine and Aspartate Metabolism in Collimonas pratensis Ter91
Subsystem of EMBL GEMs Collimonas pratensis Ter91, a genome-scale metabolic model of Collimonas pratensis Ter91. It holds 8 reactions and 16 genes.
The model file names no subsystems; reactions are grouped by the subsystem or pathway that their identifiers have in BiGG, VMH, KEGG or MetaCyc, so a group may be only a fragment of its pathway.

1. Alanine racemase (ALAR), EC 5.1.1.1
   L-Alanine <-> D-Alanine  (cytosol)
   Genes: WP_061941480.1 or WP_061945219.1

2. D-Amino acid dehydrogenase (DAAD), EC 1.4.99.1
   D-Alanine + FAD + H2O -> FADH2 + Ammonium + Pyruvate  (cytosol)
   Genes: WP_061945217.1

3. L-alanine transaminase (ALATA_L), EC 2.6.1.2
   2-Oxoglutarate + L-Alanine <-> L-Glutamate + Pyruvate  (cytosol)
   Genes: WP_061935510.1 or WP_061941549.1 or WP_061942997.1 or WP_061944925.1

4. Aspartate transaminase (ASPTA), EC 2.6.1.1
   2-Oxoglutarate + L-Aspartate <-> L-Glutamate + Oxaloacetate  (cytosol)
   Genes: WP_061538530.1 or WP_061936972.1 or WP_061944925.1 or WP_061945073.1 or WP_061946051.1

5. Aspartate semialdehyde dehydrogenase  irreversible (ASADi), EC 1.2.1.11
   4-Phospho-L-aspartate + H+ + NADPH -> L-Aspartate 4-semialdehyde + NADP+ + Phosphate  (cytosol)
   Genes: WP_061940219.1

6. L-asparaginase (ASNN), EC 3.5.1.38
   L-Asparagine + H2O -> L-Aspartate + Ammonium  (cytosol)
   Genes: WP_061945604.1 or WP_061946607.1 or WP_099047264.1

7. L-aspartate oxidase (ASPO1), EC 1.4.3.2
   L-Aspartate + H2O + O2 -> Hydrogen peroxide + Ammonium + Oxaloacetate  (cytosol)
   Genes: WP_061942120.1

8. L-asparaginase (ASNNpp), EC 3.5.1.38
   L-Asparagine + H2O -> L-Aspartate + Ammonium  (periplasm)
   Genes: WP_061946607.1

Genes: WP_061941480.1, WP_061945219.1, WP_061935510.1, WP_061941549.1, WP_061942997.1, WP_061944925.1, WP_061940219.1, WP_061945604.1, WP_061946607.1, WP_099047264.1, WP_061942120.1, WP_061538530.1, WP_061936972.1, WP_061945073.1, WP_061946051.1, WP_061945217.1